# Protein biosynthesis > ribosome biogenesis > large ribosomal subunit (LSU) > LSU proteome > component RPL17

Organism: Trifolium pratense
Source: MapMan bin assignment (PLAZA 5.0)

Genes assigned to this bin (2):
- TPR.G17075
- TPR.G28280

Identifier: 17.1.2.1.17
Parent bin: Protein biosynthesis > ribosome biogenesis > large ribosomal subunit (LSU) > LSU proteome
